Fatty acid biosynthesis in Caballeronia ptereochthonis

Class: Lipid metabolism. Proteins placed by automatic annotation (unreviewed entries).

Member: enoyl-[acyl-carrier-protein] reductase (NADH) (EC 1.3.1.9). Genes: AWB83_00049 (A0A157Z107), AWB83_02959 (A0A158B8I0)
  a 2,3-saturated acyl-[ACP] + NAD(+) = a (2E)-enoyl-[ACP] + NADH + H(+) [RHEA:10240]
Member: beta-ketoacyl-[acyl-carrier-protein] synthase III (EC 2.3.1.180). Genes: fabH (AWB83_00344, A0A157Z9Q7)
  malonyl-[ACP] + acetyl-CoA + H(+) = 3-oxobutanoyl-[ACP] + CO2 + CoA [RHEA:12080]
Member: 3-oxoacyl-[acyl-carrier-protein] reductase (EC 1.1.1.100). Genes: AWB83_00342 (A0A157Z9F2)
  a (3R)-hydroxyacyl-[ACP] + NADP(+) = a 3-oxoacyl-[ACP] + NADPH + H(+) [RHEA:17397]
Member: beta-ketoacyl-[acyl-carrier-protein] synthase I (EC 2.3.1.41); beta-ketoacyl-[acyl-carrier-protein] synthase II (EC 2.3.1.179). Genes: AWB83_00340 (A0A157Z9A4)
  a fatty acyl-[ACP] + malonyl-[ACP] + H(+) = a 3-oxoacyl-[ACP] + holo-[ACP] + CO2 [RHEA:22836]
  (9Z)-hexadecenoyl-[ACP] + malonyl-[ACP] + H(+) = 3-oxo-(11Z)-octadecenoyl-[ACP] + holo-[ACP] + CO2 [RHEA:55040]
Other members. Genes: acpP (AWB83_00341, A0A157Z9B3), AWB83_05246 (A0A158DAQ6), AWB83_06391 (A0A158E3D3)
